# Amino acid metabolism > biosynthesis > aspartate family > aspartate-derived amino acids > lysine > LL-diaminopimelate aminotransferase

Organism: Ananas comosus
Source: MapMan bin assignment (PLAZA 5.0)

Genes assigned to this bin (1):
- Aco013990

Identifier: 4.1.2.2.3.3
Parent bin: Amino acid metabolism > biosynthesis > aspartate family > aspartate-derived amino acids > lysine
